D-tagatose 6-phosphate degradation in Enterococcus termitis

Class: Carbohydrate metabolism. Proteins placed by automatic annotation (unreviewed entries).

Sub-pathway: D-glyceraldehyde 3-phosphate and glycerone phosphate from D-tagatose 6-phosphate
Step 1 of 2: tagatose-6-phosphate kinase (EC 2.7.1.144). Genes: BCR25_05475 (A0A1E5GL39), BCR25_03370 (A0A1E5GVE1), BCR25_04790 (A0A1E5GW35)
  D-tagatofuranose 6-phosphate + ATP = D-tagatofuranose 1,6-bisphosphate + ADP + H(+) [RHEA:12420]
Step 2 of 2: tagatose-bisphosphate aldolase (EC 4.1.2.40). Genes: lacD (BCR25_03085, A0A1E5GV97)
  D-tagatofuranose 1,6-bisphosphate = D-glyceraldehyde 3-phosphate + dihydroxyacetone phosphate [RHEA:22948]
